UMP biosynthesis via salvage pathway in Psychrobacter luti

Class: Pyrimidine metabolism. Proteins placed by automatic annotation (unreviewed entries).

Sub-pathway: UMP from uracil
Step 1 of 1: uracil phosphoribosyltransferase (EC 2.4.2.9). Genes: upp (FHS24_002465, A0A839TFI9)
  UMP + diphosphate = 5-phospho-alpha-D-ribose 1-diphosphate + uracil [RHEA:13017]
